Organism: Beta vulgaris subsp. vulgaris
Source: MapMan bin assignment (MapMan store resource 534)

Genes assigned to this bin (1):
- bv6_136320_cinr

MapMan bin: Multi-process regulation > RAM (Regulation of Ace2 and Morphogenesis) signalling > protein kinase component (SIK1)
Identifier: 27.12.3
Parent bin: Multi-process regulation > RAM (Regulation of Ace2 and Morphogenesis) signalling
